Organism: Candidatus Glomeribacter gigasporarum BEG34. Proteins placed by automatic annotation (unreviewed entries).

Sub-pathway: isocitrate from oxaloacetate
Step 1 of 2: citrate synthase (unknown stereospecificity) (EC 2.3.3.16); citrate (Si)-synthase (EC 2.3.3.1). Genes: gltA (CAGGBEG34_10015, G2J893), citZ (CAGGBEG34_200062, G2J8G4)
  oxaloacetate + acetyl-CoA + H2O = citrate + CoA + H(+) [RHEA:16845]

Sub-pathway: succinate from succinyl-CoA (ligase route)
Step 1 of 1: succinate--CoA ligase (ADP-forming) (EC 6.2.1.5); succinate--CoA ligase (GDP-forming) (EC 6.2.1.4). Genes: sucC (CAGGBEG34_540002, G2JBQ3), sucD (CAGGBEG34_540003, G2JBQ4)
  succinate + ATP + CoA = succinyl-CoA + ADP + phosphate [RHEA:17661]
  GTP + succinate + CoA = succinyl-CoA + GDP + phosphate [RHEA:22120]

Sub-pathway: fumarate from succinate (eukaryal route)
Step 1 of 1: succinate dehydrogenase (EC 1.3.5.1). Genes: sdhA (CAGGBEG34_750002, G2JBY9)
  a quinone + succinate = fumarate + a quinol [RHEA:40523]

Sub-pathway: (S)-malate from fumarate
Step 1 of 1: fumarate hydratase (EC 4.2.1.2). Genes: fumC (CAGGBEG34_20004, G2JAF1)
  (S)-malate = fumarate + H2O [RHEA:12460]

Not placed at a step:
Other members. Genes: sdhD (CAGGBEG34_750003, G2JBZ0)

Pathway: tricarboxylic acid cycle (carbohydrate metabolism) in Candidatus Glomeribacter gigasporarum BEG34.
